Organism: Streptomyces hainanensis. Proteins placed by automatic annotation (unreviewed entries).

Member: aldose 1-epimerase (EC 5.1.3.3). Genes: E1283_33370 (A0A4R4SHA7), E1283_12550 (A0A4R4TJG9)
  alpha-D-glucose = beta-D-glucose [RHEA:10264]

Pathway: hexose metabolism (carbohydrate metabolism) in Streptomyces hainanensis.
